# Glutathione metabolism - Campylobacter vicugnae
KEGG pathway camz00480
Organism: Campylobacter vicugnae (Prokaryotes > Bacteria > Campylobacterota > Campylobacter)
Projected from a reference pathway through KEGG orthologs, so not all of it need apply to this organism.
Class: Metabolism > Metabolism of other amino acids

## Reactions
Cys-Gly => Glycine + L-Cysteine. Cys-Gly + H2O <=> L-Cysteine + Glycine (R00899, EC 3.4.11.1, 3.4.13.-). Catalysed by leucyl aminopeptidase: CVIC12175_0928; dipeptidase D: CVIC12175_0748.
R-S-Cysteinylglycine => S-Substituted L-cysteine + Glycine. R-S-Cysteinylglycine + H2O <=> S-Substituted L-cysteine + Glycine (R04951, EC 3.4.11.1, 3.4.13.-). Catalysed by leucyl aminopeptidase: CVIC12175_0928; dipeptidase D: CVIC12175_0748.
NADP+ => NADPH. Isocitrate + NADP+ <=> 2-Oxoglutarate + CO2 + NADPH + H+ (R00267, EC 1.1.1.42). Catalysed by isocitrate dehydrogenase: icd (CVIC12175_0843).
